Clusters of the STRING functional association network
Organism: Oryza sativa Japonica Group

Protein egg apparatus-1, and Rapid ALkalinization Factor (RALF): A0A0P0X8R5, A0A0P0Y7N5, Q0J1Z3_ORYSJ, Q6Z4F7_ORYSJ, Q9SDJ5_ORYSJ
Mixed, incl. NUCL, RNA recognition motif 2, and Box C/D snoRNP assembly: Q2QNL2_ORYSJ, Q5N769_ORYSJ, CSA, NUCL2_ORYSJ, PLP1
Mixed, incl. PPPDE peptidase domain, and Response to symbiotic bacterium: A0A0N7KMK7, A0A0P0VQG1, A0A0P0W396, A0A0P0X9R2, Q0DA72_ORYSJ, Q2R3F6_ORYSJ, Q5JK17_ORYSJ, MYB30, Q6K3E0_ORYSJ, ZFP36, MYB4
Mixed, incl. Response to freezing, and C2H2-type zinc-finger protein AZF1/2/3-like: A0A0P0W396, Q2R3F6_ORYSJ, Q5JK17_ORYSJ, MYB30, ZFP36, MYB4
Mixed, incl. Cytochrome b561/Cytochrome b reductase 1-like, and AAA-type ATPase, N-terminal domain: A0A0P0W362, A0A0P0W490, A0A0P0W4E5, Q0DP45_ORYSJ, Q10DW5_ORYSJ
Mixed, incl. Sterile alpha motif., and THUMP domain: A0A0P0VGD5, A0A0P0VZL7, A0A0P0XY24, Q0E3B5_ORYSJ, Q0JDT6_ORYSJ, EXPB12, Q10QR1_ORYSJ, Q2R2E7_ORYSJ, Q5VML4_ORYSJ, Q69XJ9_ORYSJ, Q6AUK1_ORYSJ, Q7F1E2_ORYSJ, Q7XPQ3_ORYSJ, Q7XQH8_ORYSJ, Q8H3M1_ORYSJ
Mixed, incl. La protein, xRRM domain, and Nucleolus organization: A0A0P0VGD5, A0A0P0XY24, Q0E3B5_ORYSJ, EXPB12, Q10QR1_ORYSJ, Q6AUK1_ORYSJ, Q7XQH8_ORYSJ
Sterile alpha motif., and THUMP domain: Q0JDT6_ORYSJ, Q2R2E7_ORYSJ, Q69XJ9_ORYSJ, Q7F1E2_ORYSJ, Q8H3M1_ORYSJ
Oleosin, and Peptidyl-proline 4-dioxygenase activity: A0A0N7KQW3, OLE16, Y1160_ORYSJ, Q5VP68_ORYSJ, Q6L5F8_ORYSJ, Q7XNS6_ORYSJ
Mixed, incl. Beige/BEACH domain, and Mediator of RNA polymerase II transcription subunit 26a/b-like: A0A0P0V1N0, A0A0P0VF72, A0A0P0WMI0, A0A0P0WZF6, A0A0P0X088, A0A0P0XZ54, OJ1451_A02.25, C7J3I8_ORYSJ, Q10NT2_ORYSJ, Q655H7_ORYSJ, TIP4-3
Beige/BEACH domain, and Zinc finger, UBR-type: A0A0P0VF72, A0A0P0X088, OJ1451_A02.25, C7J3I8_ORYSJ, TIP4-3
Mixed, incl. Aleurone grain, and 11-S seed storage protein, plant: A0A0N7KKJ8, A0A0P0V4D3, A0A0P0V4E3, A0A0P0VFB2, A0A0P0WKT5, A0A0P0WL63, A0A0P0XBA9, A0A0P0XNV4, A0A0P0XW27, A0A0P0Y2W7, B9FI82_ORYSJ, GLUB2, Q0D8K4_ORYSJ, Q0DJ38_ORYSJ, Q0DJ44_ORYSJ, PROLM7, Q0DLF7_ORYSJ, OSJNBa0079B15, Q10HA5_ORYSJ, Q10PC4_ORYSJ, Q2QVK7_ORYSJ, Q2R3N5_ORYSJ, Q5VNK1_ORYSJ, Q5VRR3_ORYSJ, Q5W6A3_ORYSJ, Q5W740_ORYSJ, Q5W755_ORYSJ, Q5Z9M9_ORYSJ, Q5ZCB1_ORYSJ, OJ1695_D07.18, Q6ESW6_ORYSJ, Q6H8A9_ORYSJ, Q6I5X1_ORYSJ, Q6K625_ORYSJ, GluB, Q6ZIX4_ORYSJ, Q7XUZ3_ORYSJ, Q8GVK7_ORYSJ, RA16, OsJ_04239
Mixed, incl. Cys-rich Gliadin N-terminal, and Storage protein: A0A0N7KKJ8, A0A0P0V4D3, A0A0P0V4E3, A0A0P0WKT5, A0A0P0XNV4, A0A0P0XW27, A0A0P0Y2W7, GLUB2, Q0DJ38_ORYSJ, Q0DJ44_ORYSJ, PROLM7, OSJNBa0079B15, Q10PC4_ORYSJ, Q2R3N5_ORYSJ, Q5VRR3_ORYSJ, Q5W6A3_ORYSJ, Q5W740_ORYSJ, Q5W755_ORYSJ, Q5Z9M9_ORYSJ, Q5ZCB1_ORYSJ, OJ1695_D07.18, Q6ESW6_ORYSJ, Q6H8A9_ORYSJ, GluB, Q6ZIX4_ORYSJ, Q8GVK7_ORYSJ, RA16, OsJ_04239
Mixed, incl. Cys-rich Gliadin N-terminal, and 11-S seed storage protein, plant: A0A0N7KKJ8, A0A0P0V4D3, A0A0P0V4E3, A0A0P0WKT5, A0A0P0XNV4, A0A0P0XW27, GLUB2, Q0DJ38_ORYSJ, PROLM7, Q10PC4_ORYSJ, Q2R3N5_ORYSJ, Q5VRR3_ORYSJ, Q5W740_ORYSJ, Q5W755_ORYSJ, Q5ZCB1_ORYSJ, OJ1695_D07.18, Q6ESW6_ORYSJ, Q6H8A9_ORYSJ, OsJ_04239
Mixed, incl. Cys-rich Gliadin N-terminal, and Zinc finger protein 3-like: A0A0P0V4D3, A0A0P0V4E3, A0A0P0WKT5, A0A0P0XNV4, A0A0P0XW27, Q10PC4_ORYSJ, Q2R3N5_ORYSJ, Q5VRR3_ORYSJ, Q5W755_ORYSJ, Q5ZCB1_ORYSJ, OJ1695_D07.18, Q6ESW6_ORYSJ, Q6H8A9_ORYSJ, OsJ_04239
Mixed, incl. Zinc finger protein 3-like, and Protein SENSITIVE TO PROTON RHIZOTOXICITY 1/2: A0A0P0XNV4, Q10PC4_ORYSJ, Q2R3N5_ORYSJ, Q5VRR3_ORYSJ, Q6H8A9_ORYSJ, OsJ_04239
Mixed, incl. SIT4 phosphatase-associated protein family, and Phosphatase BSL, C-terminal metallophosphatase domain: A0A0N7KHQ6, A0A0P0V4K7, A0A0P0WI63, Q0IXW7_ORYSJ, Q0JA16_ORYSJ, Q0JA17_ORYSJ, Q0JLN7_ORYSJ, BSL2, TAP46, Q6K9Q5_ORYSJ, Q8RZZ3_ORYSJ, Q94HA2_ORYSJ
Mixed, incl. Transcription factor IND-like, and Epidermal cell fate specification: A0A0P0V4D3, A0A0P0V4E3, A0A0P0XW27, Q5ZCB1_ORYSJ, OJ1695_D07.18
Cereal allergen/alpha-amylase inhibitor, rice type, and Gliadin/LMW glutenin: A0A0P0Y2W7, Q0DJ44_ORYSJ, Q5W6A3_ORYSJ, Q5Z9M9_ORYSJ, RA16
Mixed, incl. TAP42-like family, and Protein phosphatase 4 complex: A0A0P0WI63, Q0IXW7_ORYSJ, Q0JA16_ORYSJ, TAP46, Q8RZZ3_ORYSJ, Q94HA2_ORYSJ
Mostly uncharacterized, incl. CYC/TB1, R domain, and Potassium channel tetramerisation-type BTB domain: A0A0P0VFB2, A0A0P0WL63, A0A0P0XBA9, B9FI82_ORYSJ, Q0D8K4_ORYSJ, Q0DLF7_ORYSJ, Q10HA5_ORYSJ, Q2QVK7_ORYSJ, Q5VNK1_ORYSJ, Q6I5X1_ORYSJ, Q6K625_ORYSJ, Q7XUZ3_ORYSJ
Mixed, incl. CYC/TB1, R domain, and Potassium channel tetramerisation-type BTB domain: A0A0P0WL63, A0A0P0XBA9, Q0D8K4_ORYSJ, Q0DLF7_ORYSJ, Q10HA5_ORYSJ, Q6K625_ORYSJ
Transferase family, and Potato inhibitor I family: A0A0N7KUC4, A0A0P0X534, B9GDL8_ORYSJ, AT5, AT7, Q0JIQ1_ORYSJ, Q10M20_ORYSJ, Q5VMK3_ORYSJ, Q5VML3_ORYSJ, Q69UA1_ORYSJ, Q6K8X7_ORYSJ, Q6YU77_ORYSJ, Q6Z710_ORYSJ, Q7X7V6_ORYSJ, Q7XPD9_ORYSJ, Q7XPE0_ORYSJ, Q8S1U2_ORYSJ, Q9FTG9_ORYSJ, Q9FTH0_ORYSJ, Q9LGF6_ORYSJ
Transferase family, and F-box-like: A0A0N7KUC4, A0A0P0X534, AT5, AT7, Q5VMK3_ORYSJ, Q5VML3_ORYSJ, Q69UA1_ORYSJ, Q7X7V6_ORYSJ, Q7XPD9_ORYSJ, Q8S1U2_ORYSJ, Q9FTG9_ORYSJ, Q9FTH0_ORYSJ, Q9LGF6_ORYSJ
Transferase family: A0A0P0X534, AT5, Q5VML3_ORYSJ, Q7XPD9_ORYSJ, Q8S1U2_ORYSJ, Q9FTG9_ORYSJ, Q9FTH0_ORYSJ
Transcription factor, K-box, and 1,3-beta-D-glucan synthase complex: A0A0P0V3J9, A0A0P0V3M1, A0A0P0VDS5, A0A0P0VRP0, A0A0P0VRQ2, A0A0P0VSN8, A0A0P0WS55, A0A0P0WWA7, A0A0P0X182, A0A0P0XDW1, A0A0P0XHJ8, A0A0P0Y4X8, A3BC49_ORYSJ, MADS18, Q0DE26_ORYSJ, MADS5, Q0DF63_ORYSJ, Q0DVI7_ORYSJ, Q0DVP5_ORYSJ, MADS7, MADS26, FL, Q0JKI5_ORYSJ, MADS14, MADS1, MADS20, MADS13, MADS33, MADS58, MADS2, MADS4, MADS3, Q53K23_ORYSJ, Q5JLH4_ORYSJ, MADS47, MADS30, APO1, MADS55, Q69WG7_ORYSJ, MADS27, MADS6, Q6H6V9_ORYSJ, MADS29, PAP2, MADS34, MADS23, Q6YTZ9_ORYSJ, WOX1, MADS17, MADS31, MADS25, MADS21, MADS32, Q8S1X0_ORYSJ, MADS16, Q94CT0_ORYSJ, MADS8, MADS22
Transcription factor, K-box: A0A0P0VDS5, A0A0P0WS55, A0A0P0WWA7, A3BC49_ORYSJ, MADS18, MADS5, MADS7, MADS26, FL, MADS14, MADS1, MADS20, MADS13, MADS33, MADS58, MADS2, MADS4, MADS3, MADS47, MADS30, APO1, MADS55, MADS27, MADS6, Q6H6V9_ORYSJ, MADS29, PAP2, MADS34, Q6YTZ9_ORYSJ, WOX1, MADS17, MADS31, MADS25, MADS21, MADS32, MADS16, MADS8, MADS22
Transcription factor, K-box: A0A0P0WS55, MADS18, MADS5, MADS7, MADS26, FL, MADS14, MADS1, MADS20, MADS13, MADS58, MADS2, MADS4, MADS3, MADS47, MADS30, APO1, MADS55, MADS27, MADS6, Q6H6V9_ORYSJ, MADS29, PAP2, MADS34, WOX1, MADS17, MADS31, MADS25, MADS21, MADS32, MADS16, MADS8, MADS22
Transcription factor, K-box: A0A0P0WS55, MADS18, MADS5, MADS7, FL, MADS14, MADS1, MADS20, MADS13, MADS58, MADS2, MADS4, MADS3, MADS47, MADS30, APO1, MADS27, MADS6, Q6H6V9_ORYSJ, PAP2, MADS34, WOX1, MADS17, MADS21, MADS32, MADS16, MADS8, MADS22
Transcription factor, K-box: MADS18, MADS5, MADS7, FL, MADS14, MADS1, MADS13, MADS58, MADS2, MADS4, MADS3, MADS47, APO1, MADS6, PAP2, MADS34, WOX1, MADS17, MADS32, MADS16, MADS8, MADS22
Transcription factor, K-box: MADS5, MADS7, FL, MADS14, MADS1, MADS13, MADS58, MADS2, MADS3, MADS47, APO1, MADS6, WOX1, MADS17, MADS16, MADS8, MADS22
Transcription factor, K-box: MADS5, MADS7, MADS14, MADS1, MADS13, MADS58, MADS3, MADS47, MADS6, MADS16, MADS8
Specification of plant organ identity, and K-box region: MADS14, MADS1, MADS3, MADS6, MADS8
Specification of stamen identity, and Transcription factor, K-box: MADS18, MADS4, PAP2, MADS34, MADS32
1,3-beta-D-glucan synthase complex, and MADS: A0A0P0V3J9, A0A0P0V3M1, A0A0P0VRP0, A0A0P0VRQ2, A0A0P0VSN8, A0A0P0X182, A0A0P0XDW1, A0A0P0XHJ8, A0A0P0Y4X8, Q0DE26_ORYSJ, Q0DF63_ORYSJ, Q0DVI7_ORYSJ, Q0DVP5_ORYSJ, Q0JKI5_ORYSJ, Q53K23_ORYSJ, Q5JLH4_ORYSJ, Q69WG7_ORYSJ, MADS23, Q8S1X0_ORYSJ
1,3-beta-glucan synthase component , and 1,3-beta-glucan synthase subunit FKS1: A0A0P0V3J9, A0A0P0V3M1, A0A0P0VRP0, A0A0P0VRQ2, A0A0P0VSN8, A0A0P0X182, A0A0P0XDW1, Q0DE26_ORYSJ, Q0DF63_ORYSJ, Q0DVI7_ORYSJ, Q0DVP5_ORYSJ, Q0JKI5_ORYSJ, Q5JLH4_ORYSJ
Glycosyl transferase, family 48, and 1,3-beta-glucan synthase subunit FKS1: A0A0P0V3M1, A0A0P0VRP0, A0A0P0VSN8, A0A0P0X182, Q0DE26_ORYSJ, Q0DF63_ORYSJ, Q0DVP5_ORYSJ, Q0JKI5_ORYSJ
Vta1/Callose synthase, N-terminal domain superfamily, and MADS: A0A0N7KD37, A0A0P0VBS2, A0A0P0W5T9, A0A0P0X1F9, A3CGM8_ORYSJ, B9FK57_ORYSJ, Q2QT50_ORYSJ
Mixed, incl. SRF-type transcription factor (DNA-binding and dimerisation domain), and C2 domain: A0A0P0V118, A0A0P0VC04, Q0J9L1_ORYSJ, MPK12, EREBP1
Mixed, incl. Protein phosphatase type 1 complex, and Protein phosphatase inhibitor 2 (IPP-2): Q0D8L5_ORYSJ, Q0JDE9_ORYSJ, Q0JEC6_ORYSJ, Q53KP2_ORYSJ, Q5W6B4_ORYSJ, Q60EJ1_ORYSJ, Q6K5F6_ORYSJ, Q6Z0R3_ORYSJ, Q8H4Y5_ORYSJ, GASR1
